# Nucleotide excision repair - Salinimicrobium sp. 3283s
KEGG pathway sazs03420
Organism: Salinimicrobium sp. 3283s (Prokaryotes > Bacteria > Bacteroidota > Salinimicrobium)
Genes are placed on KEGG's reference pathway by orthology. The organism may not use every step.
Only part of this genome's gene assignments is listed here.
Class: Genetic Information Processing > Replication and repair

Nucleotide excision repair (NER) is a mechanism to recognize and repair bulky DNA damage caused by compounds, environmental carcinogens, and exposure to UV-light. In humans hereditary defects in the NER pathway are linked to at least three diseases: xeroderma pigmentosum (XP), Cockayne syndrome (CS), and trichothiodystrophy (TTD). The repair of damaged DNA involves at least 30 polypeptides within two different sub-pathways of NER known as transcription-coupled repair (TCR-NER) and global genome repair (GGR-NER). TCR refers to the expedited repair of lesions located in the actively transcribed strand of genes by RNA polymerase II (RNAP II). In GGR-NER the first step of damage recognition involves XPC-hHR23B complex together with XPE complex (in prokaryotes, uvrAB complex). The following steps of GGR-NER and TCR-NER are similar.

Genes
  ligA (VS868_16365): DNA ligase (NAD+) [K01972; EC 6.5.1.2]
  polA (VS868_08780): DNA polymerase I [K02335; EC 2.7.7.7]
  uvrA (VS868_13855): excinuclease ABC subunit A [K03701]
  uvrA (VS868_14580): excinuclease ABC subunit A [K03701]
  uvrB (VS868_13300): excinuclease ABC subunit B [K03702]
  uvrC (VS868_08365): excinuclease ABC subunit C [K03703]
  mfd (VS868_05960): transcription-repair coupling factor (superfamily II helicase) [K03723; EC 5.6.2.4]
